A KEGG organism pathway
Organism: Mus musculus (house mouse) (Eukaryotes > Animals > Mammals > Rodents)

[Interactions and regulation]
- Ptpn1/Ptpn11/Ptprf inhibits Insr.
- Ptpn1/Ptpn11/Ptprf inhibits Irs1 by dephosphorylation.
- Insr activates Irs1 by phosphorylation.
- Irs1 activates Pik3ca group (Pik3ca, Pik3cd, Pik3r1, Pik3r2, Pik3r3, Pik3cb).
- Pik3ca group activates Prkcz.
- Ins1/Ins2 indirectly activates Rps6ka3 group (Rps6ka3, Rps6ka1, Rps6ka2, Rps6ka6).
- Ins1/Ins2 activates Insr.
- Rps6ka3 group activates Ppp1r3e group (Ppp1r3e, Ppp1r3a, Ppp1ca, Ppp1cb, Ppp1cc, Ppp1r3d, Ppp1r3b, Ppp1ccb, Ppp1r3c) by phosphorylation.
- Ppp1r3e group activates Gys1/Gys2 by dephosphorylation.
- Gys1/Gys2 activates Starch.
- Prkcb inhibits Insr by phosphorylation.
- Mtor activates Rps6kb2/Rps6kb1 by phosphorylation.
- Rps6kb2/Rps6kb1 inhibits Irs1 by phosphorylation.
- Gsk3b inhibits Gys1/Gys2 by phosphorylation.
- Trib3 inhibits Akt1/Akt2/Akt3.
- Prkaa1 group (Prkaa1, Prkaa2, Prkab2, Prkag2, Prkab1, Prkag1, Prkag3) inhibits Acacb by phosphorylation.
- Malonyl-CoA inhibits Cpt1b.
- N-Acylsphingosine activates Prkcb/Prkcd/Prkcq and Ptpa.
- Prkcb/Prkcd/Prkcq inhibits Irs1 by phosphorylation.
- Ptpa inhibits Akt1/Akt2/Akt3 by dephosphorylation.
- Ins1/Ins2 indirectly activates Nr1h3/Nr1h2 and Srebf1.
- Insr activates Irs2 by phosphorylation.
- Irs2 activates Pik3ca group.
- Nr1h3/Nr1h2 indirectly activates Srebf1.
- Srebf1 induces expression of Acacb.
- Ppp1r3e group indirectly inhibits Pygb/Pygl/Pygm by dephosphorylation.
- Pygb/Pygl/Pygm indirectly activates D-Glucose.
- D-Fructose acts indirectly on Ppargc1b.
- D-Fructose indirectly activates Mlxip/Mlx/Mlxipl.
- Ppargc1b activates Srebf1 and Mlxip/Mlx/Mlxipl.
- Mlxip/Mlx/Mlxipl induces expression of Acacb.
- D-Glucose acts indirectly on Ptpa.
- Ptpa activates Mlxip/Mlx/Mlxipl by dephosphorylation.
- Ppargc1a activates Ppara.
- Ppara activates Trib3.
- Foxo1 induces expression of Pck1/Pck2 and G6pc1/G6pc2/G6pc3.
- G6pc1/G6pc2/G6pc3 indirectly activates D-Glucose.
- Pck1/Pck2 indirectly activates D-Glucose.
- Malonyl-CoA inhibits Cpt1a.
- Diacylglycerol activates Prkce and Ikbkb.
- Prkce activates Mapk10/Mapk8/Mapk9.
- Prkce inhibits Insr by phosphorylation.
- Mapk10/Mapk8/Mapk9 inhibits Irs2 by phosphorylation.
- Insr activates Ogt by phosphorylation.
- Irs1 activates Pik3ca group by phosphorylation.
- Pik3ca group activates Phosphatidylinositol-3,4,5-trisphosphate.
- Phosphatidylinositol-3,4,5-trisphosphate activates Pdpk1.
- Pdpk1 activates Akt1/Akt2/Akt3 by phosphorylation.
- Akt1/Akt2/Akt3 activates Nos3 by phosphorylation.
- Akt1/Akt2/Akt3 inhibits Gsk3b and Foxo1 by phosphorylation.
- Nos3 activates Nitric oxide.
- Gys1/Gys2 glycosylates Ogt.
- Gys1/Gys2 activates (Gal)3 (GlcNAc)4 (Man)3.
- Ogt inhibits Irs1, Pik3ca group, Pdpk1 and Akt1/Akt2/Akt3 by glycosylation.
- Ogt glycosylates Nos3, Gsk3b, Nr1h3/Nr1h2 and Mlxip/Mlx/Mlxipl.
- Pten inhibits Phosphatidylinositol-3,4,5-trisphosphate by dephosphorylation.
- Oga indirectly inhibits Ogt.
- Il6 indirectly activates Stat3.
- Stat3 induces expression of Socs3.
- Socs3 indirectly inhibits Irs1.
- Nitric oxide inhibits Irs1.
- Tnf activates Tnfrsf1a.
- Tnfrsf1a indirectly activates Mapk10/Mapk8/Mapk9 and Ikbkb.
- Ikbkb phosphorylates Nfkbia.
- Ikbkb inhibits Irs1 by phosphorylation.
- Nfkbia dissociates from Nfkb1/Rela.
- Nfkb1/Rela indirectly activates Nos3.
- Nfkb1/Rela induces expression of Il6 and Tnf.
- Nos3 indirectly activates Nitric oxide.
- Mapk10/Mapk8/Mapk9 inhibits Irs1 by phosphorylation.
- Socs3 acts indirectly on Srebf1.
- Socs3 inhibits Irs1 and Irs2.
- Srebf1 indirectly inhibits Irs2.
- Ikbkb inhibits Irs2 by phosphorylation.
- Ogt glycosylates Crtc2 and Foxo1.
- Crtc2 activates Creb1 group (Creb1, Creb3, Creb3l2, Creb3l3, Creb5, Creb3l1, Creb3l4).
- Creb1 group indirectly activates Ppargc1a.
- Ppargc1a activates Ogt.

[Genes]
- Acacb (100705): acetyl-CoA carboxylase 2 isoform 2 precursor [K01946; EC 6.4.1.2, 6.3.4.14, 2.1.3.15]
- Ppp1r3e (105651): protein phosphatase 1 regulatory subunit 3E [K07189]
- Prkaa1 (105787): 5'-AMP-activated protein kinase catalytic subunit alpha-1 isoform 1 [K07198; EC 2.7.11.31]
- Prkaa2 (108079): 5'-AMP-activated protein kinase catalytic subunit alpha-2 isoform 1 [K07198; EC 2.7.11.31]
- Prkab2 (108097): 5'-AMP-activated protein kinase subunit beta-2 [K07199]
- Prkag2 (108099): 5'-AMP-activated protein kinase subunit gamma-2 isoform 1 [K07200]
- Ogt (108155): UDP-N-acetylglucosamine--peptide N-acetylglucosaminyltransferase 110 kDa subunit isoform 1 [K09667; EC 2.4.1.255]
- Pygb (110078): glycogen phosphorylase, brain form [K00688; EC 2.4.1.1]
- Pygl (110095): glycogen phosphorylase, liver form [K00688; EC 2.4.1.1]
- Rps6ka3 (110651): ribosomal protein S6 kinase alpha-3 isoform 1 [K04373; EC 2.7.11.1]
- Ptpa (110854): serine/threonine-protein phosphatase 2A activator isoform 2 [K17605]
- Agt (11606): angiotensinogen precursor [K09821]
- Akt1 (11651): RAC-alpha serine/threonine-protein kinase isoform 1 [K04456; EC 2.7.11.1]
- Akt2 (11652): RAC-beta serine/threonine-protein kinase [K04456; EC 2.7.11.1]
- Cd36 (12491): platelet glycoprotein 4 [K06259]
- Socs3 (12702): suppressor of cytokine signaling 3 [K04696]
- Cpt1a (12894): carnitine O-palmitoyltransferase 1, liver isoform [K08765; EC 2.3.1.21]
- Cpt1b (12895): carnitine O-palmitoyltransferase 1, muscle isoform [K19523; EC 2.3.1.21]
- Creb1 (12912): cyclic AMP-responsive element-binding protein 1 isoform A [K05870]
- Creb3 (12913): cyclic AMP-responsive element-binding protein 3 [K09048]
- Ppp1r3a (140491): protein phosphatase 1 regulatory subunit 3A [K07189]
- G6pc1 (14377): glucose-6-phosphatase catalytic subunit 1 [K01084; EC 3.1.3.9]
- G6pc2 (14378): glucose-6-phosphatase 2 isoform 1 [K01084; EC 3.1.3.9]
- Gfpt1 (14583): glutamine--fructose-6-phosphate aminotransferase [isomerizing] 1 [K00820; EC 2.6.1.16]
- Gfpt2 (14584): glutamine--fructose-6-phosphate aminotransferase [isomerizing] 2 [K00820; EC 2.6.1.16]
- Gys1 (14936): glycogen [starch] synthase, muscle [K00693; EC 2.4.1.11]
- Ikbkb (16150): inhibitor of nuclear factor kappa-B kinase subunit beta isoform 1 [K07209; EC 2.7.11.10]
- Il6 (16193): interleukin-6 isoform 1 precursor [K05405]
- Ins1 (16333): insulin-1 preproprotein [K04526]
- Ins2 (16334): insulin-2 preproprotein [K04526]
- Insr (16337): insulin receptor isoform A preproprotein [K04527; EC 2.7.10.1]
- Irs1 (16367): insulin receptor substrate 1 [K16172]
- Ppargc1b (170826): peroxisome proliferator-activated receptor gamma coactivator 1-beta isoform 1 [K17962]
- Nfkb1 (18033): nuclear factor NF-kappa-B p105 subunit isoform 1 [K02580]
- Nfkbia (18035): NF-kappa-B inhibitor alpha [K04734]
- Nos3 (18127): nitric oxide synthase 3 [K13242; EC 1.14.13.39]
- Pck1 (18534): phosphoenolpyruvate carboxykinase, cytosolic [GTP] [K01596; EC 4.1.1.32]
- Pdpk1 (18607): 3-phosphoinositide-dependent protein kinase 1 isoform A [K06276; EC 2.7.11.1]
- Pik3ca (18706): phosphatidylinositol 4,5-bisphosphate 3-kinase catalytic subunit alpha isoform [K00922; EC 2.7.1.153]
- Pik3cd (18707): phosphatidylinositol 4,5-bisphosphate 3-kinase catalytic subunit delta isoform isoform a [K00922; EC 2.7.1.153]
- Pik3r1 (18708): phosphatidylinositol 3-kinase regulatory subunit alpha isoform 2 [K02649]
- Pik3r2 (18709): phosphatidylinositol 3-kinase regulatory subunit beta isoform 1 [K02649]
- Pik3r3 (18710): phosphatidylinositol 3-kinase regulatory subunit gamma isoform 1 [K02649]
- Prkcb (18751): protein kinase C beta type isoform 2 [K19662; EC 2.7.11.13]
- Prkcd (18753): protein kinase C delta type isoform 2 [K06068; EC 2.7.11.13]
- Prkce (18754): protein kinase C epsilon type [K18050; EC 2.7.11.13]
- Prkcq (18761): protein kinase C theta type isoform 1 [K18052; EC 2.7.11.13]
- Prkcz (18762): protein kinase C zeta type isoform a [K18952; EC 2.7.11.13]
- Ppara (19013): peroxisome proliferator-activated receptor alpha [K07294]
- Ppargc1a (19017): peroxisome proliferator-activated receptor gamma coactivator 1-alpha isoform a [K07202]
- Ppp1ca (19045): serine/threonine-protein phosphatase PP1-alpha catalytic subunit [K06269; EC 3.1.3.16]
- Ppp1cb (19046): serine/threonine-protein phosphatase PP1-beta catalytic subunit [K06269; EC 3.1.3.16]
- Ppp1cc (19047): serine/threonine-protein phosphatase PP1-gamma catalytic subunit isoform 1 [K06269; EC 3.1.3.16]
- Prkab1 (19079): 5'-AMP-activated protein kinase subunit beta-1 [K07199]
- Prkag1 (19082): 5'-AMP-activated protein kinase subunit gamma-1 isoform 1 [K07200]
- Pten (19211): phosphatidylinositol 3,4,5-trisphosphate 3-phosphatase and dual-specificity protein phosphatase PTEN [K01110; EC 3.1.3.16, 3.1.3.48, 3.1.3.67]
- Ptpn1 (19246): tyrosine-protein phosphatase non-receptor type 1 [K05696; EC 3.1.3.48]
- Ptpn11 (19247): tyrosine-protein phosphatase non-receptor type 11 isoform b [K07293; EC 3.1.3.48]
- Ptprf (19268): receptor-type tyrosine-protein phosphatase F precursor [K05695; EC 3.1.3.48]
- Pygm (19309): glycogen phosphorylase, muscle form [K00688; EC 2.4.1.1]
- Rela (19697): transcription factor p65 isoform 1 [K04735]
- Rps6ka1 (20111): ribosomal protein S6 kinase alpha-1 isoform b [K04373; EC 2.7.11.1]
- Rps6ka2 (20112): ribosomal protein S6 kinase alpha-2 [K04373; EC 2.7.11.1]
- Slc2a1 (20525): solute carrier family 2, facilitated glucose transporter member 1 isoform 1 [K07299]
- Slc2a2 (20526): solute carrier family 2, facilitated glucose transporter member 2 [K07593]
- Slc2a4 (20528): solute carrier family 2, facilitated glucose transporter member 4 isoform 1 [K07191]
- Srebf1 (20787): sterol regulatory element-binding protein 1 isoform a precursor [K07197]
- Mlxip (208104): MLX-interacting protein isoform 2 [K09113]
- Stat3 (20848): signal transducer and activator of transcription 3 isoform 1 [K04692]
- Creb3l2 (208647): cyclic AMP-responsive element-binding protein 3-like protein 2 [K09048]
- Creb3l3 (208677): cyclic AMP-responsive element-binding protein 3-like protein 3 [K09048]
- Tbc1d4 (210789): TBC1 domain family member 4 isoform 3 [K17902]
- Mlx (21428): max-like protein X isoform alpha [K09113]
- Tnf (21926): tumor necrosis factor isoform 1 [K03156]
- Tnfrsf1a (21937): tumor necrosis factor receptor superfamily member 1A precursor [K03158]
- Nr1h3 (22259): oxysterols receptor LXR-alpha [K08536]
- Nr1h2 (22260): oxysterols receptor LXR-beta isoform a [K08535]
- Slc27a6 (225579): long-chain fatty acid transport protein 6 [K08749]
- Trib3 (228775): tribbles homolog 3 [K19518]
- Ppp1r3d (228966): protein phosphatase 1 regulatory subunit 3D [K07189]
- Creb5 (231991): cyclic AMP-responsive element-binding protein 5 isoform 1 [K09047]
- Gys2 (232493): glycogen [starch] synthase, liver isoform 1 [K00693; EC 2.4.1.11]
- Akt3 (23797): RAC-gamma serine/threonine-protein kinase [K04456; EC 2.7.11.1]
- Prkag3 (241113): 5'-AMP-activated protein kinase subunit gamma-3 [K07200]
- Ppp1r3b (244416): protein phosphatase 1 regulatory subunit 3B [K07189]
- Mapk10 (26414): mitogen-activated protein kinase 10 isoform 1 [K04440; EC 2.7.11.24]
- Mapk8 (26419): mitogen-activated protein kinase 8 isoform 1 [K04440; EC 2.7.11.24]
- Mapk9 (26420): mitogen-activated protein kinase 9 isoform beta2 [K04440; EC 2.7.11.24]
- Creb3l1 (26427): cyclic AMP-responsive element-binding protein 3-like protein 1 [K09048]
- Slc27a1 (26457): long-chain fatty acid transport protein 1 [K08745; EC 6.2.1.-]
- Slc27a2 (26458): long-chain fatty acid transport protein 2 [K08746; EC 6.2.1.-, 6.2.1.3]
- Slc27a5 (26459): long-chain fatty acid transport protein 5 [K08748; EC 6.2.1.7]
- Slc27a3 (26568): long-chain fatty acid transport protein 3 isoform 2 [K08772; EC 6.2.1.-]
- Slc27a4 (26569): long-chain fatty acid transport protein 4 [K08745; EC 6.2.1.-]
- Irs2 (384783): insulin receptor substrate 2 [K07187]
- Ppp1ccb (434233): protein phosphatase 1 catalytic subunit gamma B [K06269; EC 3.1.3.16]
- Ppp1r3c (53412): protein phosphatase 1 regulatory subunit 3C [K07189]
- Foxo1 (56458): forkhead box protein O1 [K07201]
- Gsk3b (56637): glycogen synthase kinase-3 beta isoform 1 [K03083; EC 2.7.11.26]
- Mtor (56717): serine/threonine-protein kinase mTOR [K07203; EC 2.7.11.1]
- Mlxipl (58805): carbohydrate-responsive element-binding protein isoform 1 [K09113]
- Rps6kb2 (58988): ribosomal protein S6 kinase beta-2 [K04688; EC 2.7.11.1]
- Rps6ka6 (67071): ribosomal protein S6 kinase alpha-6 isoform 2 [K04373; EC 2.7.11.1]
- G6pc3 (68401): glucose-6-phosphatase 3 [K01084; EC 3.1.3.9]
- Rps6kb1 (72508): ribosomal protein S6 kinase beta-1 isoform 1 [K04688; EC 2.7.11.1]
- Crtc2 (74343): CREB-regulated transcription coactivator 2 isoform 1 [K16333]
- Pck2 (74551): phosphoenolpyruvate carboxykinase [GTP], mitochondrial [K01596; EC 4.1.1.32]
- Pik3cb (74769): phosphatidylinositol 4,5-bisphosphate 3-kinase catalytic subunit beta isoform [K00922; EC 2.7.1.153]
- Oga (76055): protein O-GlcNAcase isoform 1 [K15719; EC 3.2.1.169, 2.3.1.48]
- Creb3l4 (78284): cyclic AMP-responsive element-binding protein 3-like protein 4 isoform 1 [K09048]

This pathway is Insulin resistance - Mus musculus (house mouse).
KEGG pathway mmu04931
Class: Human Diseases > Endocrine and metabolic disease

Insulin resistance is a condition where cells become resistant to the effects of insulin. It is often found in people with health disorders, including obesity, type 2 diabetes mellitus, non-alcoholic fatty liver disease, and cardiovascular diseases. In this diagram multiple mechanisms underlying insulin resistance are shown: (a) increased phosphorylation of IRS (insulin receptor substrate) protein through serine/threonine kinases, such as JNK1 and IKKB, and protein kinase C, (b) increased IRS-1 proteasome degradation via mTOR signaling pathway, (c) decreased activation of signaling molecules including PI3K and AKT, (d) increase in activity of phosphatases including PTPs, PTEN, and PP2A. Regulatory actions such as oxidative stress, mitochondrial dysfunction, accumulation of intracellular lipid derivatives (diacylglycrol and ceramides), and inflammation (via IL-6 and TNFA) contribute to these mechanisms. Consequently, insulin resistance causes reduced GLUT4 translocation, resulting in glucose takeup and glycogen synthesis in skeletal muscle as well as increased hepatic gluconeogenesis and decreased glycogen synthesis in liver. At the bottom of the diagram, interplay between O-GlcNAcylation and serine/threonine phosphorylation is shown. Studies suggested that elevated O-GlcNAc level was correlated to high glucose-induced insulin resistance. Donor UDP-GlcNAc is induced through hexosamine biosynthesis pathway and added to proteins by O-GlcNAc transferase. Elevation of O-GlcNAc modification alters phosphorylation and function of key insulin signaling proteins including IRS-1, PI3K, PDK1, Akt and other transcription factor and cofactors, resulting in the attenuation of insulin signaling cascade.
